L-lysine biosynthesis via DAP pathway in Stenotrophomonas tumulicola

Class: Amino-acid biosynthesis. Proteins placed by automatic annotation (unreviewed entries).

Sub-pathway: (S)-tetrahydrodipicolinate from L-aspartate
Step 1 of 4: aspartate kinase (EC 2.7.2.4); homoserine dehydrogenase (EC 1.1.1.3). Genes: thrA (H4O11_17345, A0A7W3IKC5)
  L-aspartate + ATP = 4-phospho-L-aspartate + ADP [RHEA:23776]
  L-homoserine + NAD(+) = L-aspartate 4-semialdehyde + NADH + H(+) [RHEA:15757]
  L-homoserine + NADP(+) = L-aspartate 4-semialdehyde + NADPH + H(+) [RHEA:15761]
Step 2 of 4: aspartate-semialdehyde dehydrogenase (EC 1.2.1.11). Genes: asd (H4O11_11680, A0A7W3FMS5)
  L-aspartate 4-semialdehyde + phosphate + NADP(+) = 4-phospho-L-aspartate + NADPH + H(+) [RHEA:24284]
Step 3 of 4: 4-hydroxy-tetrahydrodipicolinate synthase (EC 4.3.3.7). Genes: dapA (H4O11_02035, A0A7W3FJ88)
  L-aspartate 4-semialdehyde + pyruvate = (2S,4S)-4-hydroxy-2,3,4,5-tetrahydrodipicolinate + H2O + H(+) [RHEA:34171]
Step 4 of 4: 4-hydroxy-tetrahydrodipicolinate reductase (EC 1.17.1.8). Genes: dapB (H4O11_17560, A0A7W3FQL5)
  (S)-2,3,4,5-tetrahydrodipicolinate + NADP(+) + H2O = (2S,4S)-4-hydroxy-2,3,4,5-tetrahydrodipicolinate + NADPH + H(+) [RHEA:35331]
  (S)-2,3,4,5-tetrahydrodipicolinate + NAD(+) + H2O = (2S,4S)-4-hydroxy-2,3,4,5-tetrahydrodipicolinate + NADH + H(+) [RHEA:35323]

Sub-pathway: LL-2,6-diaminopimelate from (S)-tetrahydrodipicolinate (succinylase route)
Step 1 of 3: 2,3,4,5-tetrahydropyridine-2,6-dicarboxylate N-succinyltransferase (EC 2.3.1.117). Genes: dapD (H4O11_11165, A0A7W3FMN6)
  (S)-2,3,4,5-tetrahydrodipicolinate + succinyl-CoA + H2O = (S)-2-succinylamino-6-oxoheptanedioate + CoA [RHEA:17325]
Step 3 of 3: succinyl-diaminopimelate desuccinylase (EC 3.5.1.18). Genes: dapE (H4O11_11175, A0A7W3IJ77)
  N-succinyl-(2S,6S)-2,6-diaminopimelate + H2O = (2S,6S)-2,6-diaminopimelate + succinate [RHEA:22608]

Sub-pathway: DL-2,6-diaminopimelate from LL-2,6-diaminopimelate
Step 1 of 1: diaminopimelate epimerase (EC 5.1.1.7). Genes: dapF (H4O11_06940, A0A7W3IHT4)
  (2S,6S)-2,6-diaminopimelate = meso-2,6-diaminopimelate [RHEA:15393]

Not placed at a step:
Other members. Genes: H4O11_08275 (A0A7W3FLW2)
